# LPERR07G23530 targets

Organism: Leersia perrieri
Source: PlantRegMap
Method: promoter motif matches that lie in conserved elements or pass the FunTFBS conservation filter

Targets with a functional binding site (FunTFBS) (17):
LPERR03G08910 LPERR05G00100 LPERR03G35600 LPERR06G16410 LPERR10G09910 LPERR11G18420 LPERR09G10300 LPERR08G13680 LPERR04G19380 LPERR04G19180 LPERR05G17760 LPERR10G15090 LPERR07G12290 LPERR04G02730 LPERR07G24070 LPERR04G12930 LPERR06G09260

Targets with a motif in a conserved element (36):
EPlLPEG00000001559, EPlLPEG00000001907, LPERR01G02030, LPERR01G02980, LPERR01G04460, LPERR01G05070, LPERR01G18250, LPERR01G21370, LPERR01G21940, LPERR01G27230, LPERR01G35750, LPERR01G35760, LPERR02G02400, LPERR02G02970, LPERR02G04910, LPERR02G14170, LPERR02G21470, LPERR02G21690, LPERR02G28190, LPERR03G26280, LPERR04G00530, LPERR04G08670, LPERR04G08680, LPERR04G26170, LPERR05G17130,
LPERR06G04630, LPERR07G19390, LPERR08G03930, LPERR08G05570, LPERR08G16860, LPERR09G00440, LPERR09G13330, LPERR11G05090, LPERR11G18270, LPERR11G20320, LPERR12G12440
